Organism: Catellatospora coxensis. Proteins placed by automatic annotation (unreviewed entries).

Sub-pathway: sulfite from sulfate
Step 1 of 3: sulfate adenylyltransferase (EC 2.7.7.4). Genes: cysN (Cco03nite_83550, A0A8J3LFA8)
  sulfate + ATP + H(+) = adenosine 5'-phosphosulfate + diphosphate [RHEA:18133]
Step 2 of 3: adenylyl-sulfate kinase (EC 2.7.1.25). Genes: cysC (Cco03nite_69680, A0A8J3KX30)
  adenosine 5'-phosphosulfate + ATP = 3'-phosphoadenylyl sulfate + ADP + H(+) [RHEA:24152]

Pathway: hydrogen sulfide biosynthesis (sulfur metabolism) in Catellatospora coxensis.
